Pathway: Vancomycin resistance - Haliangium ochraceum
KEGG pathway hoh01502
Organism: Haliangium ochraceum (Prokaryotes > Bacteria > Myxococcota > Haliangium)
Genes are placed on KEGG's reference pathway by orthology. The organism may not use every step.
Class: Human Diseases > Drug resistance: antimicrobial

[Genes]
Hoch_2451: peptidase M15D vanX D-ala-D-ala dipeptidase [K08641; EC 3.4.13.22]
Hoch_0360: D-alanine/D-alanine ligase [K01921; EC 6.3.2.4]
Hoch_4160: D-alanine/D-alanine ligase [K01921; EC 6.3.2.4]
Hoch_1885: alanine racemase [K01775; EC 5.1.1.1]
Hoch_1955: phospho-N-acetylmuramoyl-pentapeptide-transferas e [K01000; EC 2.7.8.13]
Hoch_5292: UDP-N-acetylglucosamine--N-acetylmuramyl-(pentapeptide) pyrophosphoryl-undecaprenol N-acetylglucosamine transferase [K02563; EC 2.4.1.227]
